Carbohydrate-active enzymes of one genome, by CAZy family (JGI protein ids).
Glycoside Hydrolases (GH) in 116 proteins; GlycosylTransferases (GT) in 98 proteins; Carbohydrate Esterases (CE) in 2 proteins; Auxiliary Activitys (AA) in 20 proteins; Carbohydrate-Binding Modules (CBM) in 17 proteins

GH2 (3): 474375; 374195; 360558
GH3 (6): 438378; 439164; 457104; 425313; 442899; 456916
GH5 (7): 388857; 432208; 428286; 443629; 373715; 103436; 135704
GH13 (18): 439994; 370227; 479329; 121287; 390799; 419478; 88700; 230307; 352941; 390880; 372528; 455993; 448565; 486399; 450111; 441915; 401154; 441048
GH13+GH133 (1): 435195
GH15 (1): 20043
GH16 (4): 432251; 402556; 362177; 441855
GH17 (6): 424220; 442469; 459063; 427262; 390872; 425622
GH18 (5): 418238; 454660; 369676; 360729; 372805
GH27 (3): 128942; 462331; 468152
GH31 (5): 367267; 387588; 437001; 433493; 392141
GH32 (5): 133345; 440809; 133327; 450525; 375181
GH32+CBM38 (3): 172788; 442684; 485205
GH32+CBM38+CBM38+GH32+GH32 (1): 465969
GH32+CBM38+GH32 (1): 437579
GH35 (1): 365650
GH36 (4): 372571; 440003; 317048; 423260
GH37 (1): 425359
GH38 (1): 420538
GH47 (4): 431958; 432602; 428631; 423127
GH49 (1): 442920
GH63 (1): 447649
GH65 (1): 433670
GH71+CBM24+CBM24+CBM24+CBM24 (1): 375100
GH72 (3): 41511; 431737; 458217
GH76 (4): 61281; 111724; 442783; 434030
GH78 (5): 468780; 440255; 438730; 485490; 442386
GH81 (3): 2752; 431558; 420393
GH85 (1): 432684
GH88 (1): 375217
GH89 (1): 59785
GH125 (1): 371708
GH132 (2): 438982; 420918
GH172 (3): 374604; 470809; 465982
GHnc (4): 469897; 121192; 444630; 439604
GT1 (4): 431298; 59950; 436281; 47194
GT2 (9): 424194; 431246; 429760; 428817; 400339; 433311; 426869; 453260; 434605
GT3 (1): 459699
GT4 (5): 424213; 420581; 146242; 429389; 424023
GT8 (4): 433979; 428781; 373581; 437787
GT8+GT64 (1): 423097
GT15 (10): 440214; 366415; 428240; 476807; 362310; 476098; 389322; 206091; 479113; 73042
GT20 (3): 364029; 377082; 414167
GT21 (1): 102378
GT22 (4): 444311; 420455; 423796; 481050
GT24 (1): 422097
GT25 (1): 464513
GT32 (6): 161328; 425617; 441280; 463953; 428153; 374996
GT33 (1): 444192
GT34 (6): 422931; 370572; 433922; 368879; 267872; 434815
GT35 (1): 424479
GT39 (3): 161030; 365738; 442692
GT41 (1): 431035
GT48 (1): 246502
GT50 (1): 440929
GT57 (2): 431648; 438224
GT58 (1): 432760
GT59 (1): 423136
GT62 (3): 439287; 437656; 422913
GT66 (1): 401017
GT69 (1): 239258
GT71 (1): 50517
GT76 (1): 436278
GT90 (1): 426346
GTnc (21): 194814; 463047; 437584; 438337; 372081; 450661; 478192; 450080; 441131; 422615; 458058; 449386; 422617; 432248; 253267; 390369; 456827; 356376; 390012; 238789; 438021
CE4 (1): 462444
AA1 (8): 430789; 457716; 416515; 458320; 436108; 73032; 441587; 459624
AA2 (2): 423220; 421895
AA3 (3): 403916; 428573; 427526
AA6 (3): 439425; 477283; 415914
AA6+AA6 (1): 397333
AA7 (1): 478698
AA9 (1): 431476
CBM18+CBM18+CBM18+AA5 (1): 460158
CBM18+CBM18+CE4 (1): 359529
CBM18+GH16 (1): 365358
CBM19 (1): 294500
CBM21 (1): 481073
CBM21+CBM21+GH13 (1): 450635
CBM48 (3): 421075; 416176; 424442
CBM48+GH13 (1): 418226
CBM50 (1): 282541

The entry described above is Lipomyces starkeyi Phaff 78-24 v1.0 (Lipstar1_1).